# Cobalamin transport and metabolism - Sphingopyxis macrogoltabida 203
KEGG pathway smaz04980
Organism: Sphingopyxis macrogoltabida 203 (Prokaryotes > Bacteria > Alphaproteobacteria > Sphingopyxis)
Derived from the reference map by orthology, which does not show that the pathway is active here.
Class: Organismal Systems > Digestive system

Interactions and regulation (reference wiring, genes placed by orthology)
* Key: -> activation, -| inhibition, => induced expression, =| repressed expression, --- binding, -+- dissociation, ..> indirect effect, -/- lost interaction, ... state change.
* LH19_23065 [MMAB] -> Cob(II)alamin (binding/association)
* Cobamide coenzyme -> LH19_07970 [MUT]

Genes
* LH19_23065: cob(I)yrinic acid a c-diamide adenosyltransferase [K00798; EC 2.5.1.17]
* LH19_07970: methylmalonyl-CoA mutase [K01847; EC 5.4.99.2]
* LH19_15860: 5-methyltetrahydrofolate--homocysteine methyltransferase [K00548; EC 2.1.1.13]
* LH19_15870: 5-methyltetrahydrofolate--homocysteine methyltransferase [K00548; EC 2.1.1.13]
